Organism: endosymbiont of unidentified scaly snail isolate Monju, genome GCF_000801295.1 (Gammaproteobacteria); 10 of 11 orthologous groups of one pathway present.

- PrsA, Phosphoribosylpyrophosphate synthetase (COG0462; EC 2.7.6.1): EBS_RS00840 (WP_043106863.1, 317 aa), EBS_RS01950 (WP_043107057.1, 287 aa)
- HisG, ATP phosphoribosyltransferase (COG0040; EC 2.4.2.17): EBS_RS11565 (WP_043108825.1, 214 aa)
- HisI2, Phosphoribosyl-ATP pyrophosphohydrolase (COG0140; EC 3.6.1.31): EBS_RS02700 (WP_043107191.1, 106 aa)
- HisI1, Phosphoribosyl-AMP cyclohydrolase (COG0139; EC 3.5.4.19): EBS_RS09390 (WP_043109618.1, 142 aa)
- HisA, Phosphoribosylformimino-5-aminoimidazole carboxamide ribonucleotide (ProFAR) isomerase (COG0106; EC 5.3.1.16): EBS_RS02690 (WP_043109111.1, 246 aa)
- HisF, Imidazole glycerol-phosphate, synthase subunit (COG0107; EC 4.3.2.10): EBS_RS02695 (WP_043107190.1, 252 aa)
- HisH, Imidazole glycerol-phosphate synthase, glutamine amidotransferase subunit (COG0118; EC 4.3.2.10): EBS_RS02685 (WP_043107189.1, 213 aa)
- HisB2, Imidazole glycerol-phosphate dehydratase (COG0131; EC 4.2.1.19): EBS_RS02680 (WP_043107188.1, 196 aa)
- HisB1/GmhB, Histidinol phosphatase, HAD superfamily (COG0241; EC 3.1.3.15): EBS_RS00030 (WP_043106728.1, 177 aa)
- HisD, Histidinol dehydrogenase (COG0141; EC 1.1.1.23): EBS_RS11560 (WP_043108823.1, 437 aa)
Not found in this genome: HIS2 (COG1387)

Pathway or system: Histidine biosynthesis.
